# Carbohydrate metabolism > nucleotide sugar biosynthesis > UDP-D-glucuronic acid biosynthesis

Organism: Prasinoderma coloniale
Source: MapMan bin assignment (PLAZA 5.0)

Carbohydrate metabolism > nucleotide sugar biosynthesis > UDP-D-glucuronic acid biosynthesis > UDP-D-glucose 6-dehydrogenase (2):
- PRCOL_00006576
- PRCOL_00004043

Carbohydrate metabolism > nucleotide sugar biosynthesis > UDP-D-glucuronic acid biosynthesis > myo-inositol oxidation pathway (MIOP) (3):
PRCOL_00000078, PRCOL_00003307, PRCOL_00005101

Identifier: 3.13.3
Parent bin: Carbohydrate metabolism > nucleotide sugar biosynthesis
Child terms with annotated genes: Carbohydrate metabolism > nucleotide sugar biosynthesis > UDP-D-glucuronic acid biosynthesis > UDP-D-glucose 6-dehydrogenase (2); Carbohydrate metabolism > nucleotide sugar biosynthesis > UDP-D-glucuronic acid biosynthesis > myo-inositol oxidation pathway (MIOP) (3)
